Triacylglycerol biosynthesis in Actinomadura rubteroloni

Class: Glycerolipid metabolism. Proteins placed by automatic annotation (unreviewed entries).

Member: diacylglycerol O-acyltransferase (EC 2.3.1.20). Genes: BTM25_20040 (A0A2P4URB1), BTM25_22910 (A0A2P4US42)
  an acyl-CoA + a 1,2-diacyl-sn-glycerol = a triacyl-sn-glycerol + CoA [RHEA:10868]
Other members. Genes: BTM25_47740 (A0A2P4UEZ7)
